# Anapc4
Organism: Mus musculus (translated from human by orthology)
Identifier: Q91W96
Protein name: Anaphase-promoting complex subunit 4

Regulation collected from pathway and interaction resources:
1. Anapc5 (Anaphase-promoting complex subunit 5) activates Anapc4 [CancerCellMap, HINT, NetPath, Wang; PMID 10500174, 12956947, 26083744, 27120157, 27259151, 27509861, 27522463, 31455778, 32307883, 33789095, 33961781, 35271311, 37735619]
2. Anapc2 (Anaphase-promoting complex subunit 2) activates Anapc4 [CancerCellMap, HINT, NetPath, Wang; PMID 10500174, 12956947, 26083744, 27120157, 27259151, 27509861, 27522463, 31455778, 32307883, 33789095, 35271311, 37735619]
3. Anapc1 (Anaphase-promoting complex subunit 1) activates Anapc4 [CancerCellMap, HINT, NetPath, Wang; PMID 10500174, 12956947, 26083744, 27120157, 27509861, 31455778, 32307883, 33789095, 35271311, 37735619]
4. Cdc27 (Cell division cycle protein 27 homolog) activates Anapc4 [CancerCellMap, HINT, IntAct, NetPath, Wang; PMID 10500174, 12956947, 20360068, 21241890, 25383541, 26083744, 26496610, 32152539, 35271311]
5. Cdk1 (Cyclin-dependent kinase 1) activates Anapc4 [ACSN, HPRD, PhosphoSite, Wang, iPTMnet, phosphoELM; PMID 12124778, 15279786, 15917306, 17303408, 17660363, 18590585, 19652693, 7575488, 14657031]
6. Fbxo5 (F-box only protein 5) inhibits Anapc4 [ACSN, HINT; PMID 15279786, 17303408, 17660363, 18590585, 7575488, 16921029, 26083744, 33961781, 35271311]
7. Cdc20 (Cell division cycle protein 20 homolog) activates Anapc4 [HINT, IntAct, Wang; PMID 23007648, 23288039, 25383541, 27509861, 32152539, 32307883, 35271311]
8. Anapc11 (Anaphase-promoting complex subunit 11) activates Anapc4 [HINT, Wang; PMID 12956947, 26083744, 27120157, 32307883, 33789095, 35271311]
9. Bub1b (Mitotic checkpoint serine/threonine-protein kinase BUB1 beta) inhibits Anapc4 [HINT, Wang; PMID 23288039, 25383541, 27509861, 32307883, 33961781, 35271311]
10. Cdc14a (Dual specificity protein phosphatase CDC14A) inhibits Anapc4 [ACSN, Wang; PMID 15279786, 17303408, 17660363, 18590585, 20144767, 7575488]
11. Cdc16 (Cell division cycle protein 16 homolog) activates Anapc4 [CancerCellMap, HINT, NetPath, Wang; PMID 10500174, 12956947, 26083744, 26496610, 33961781, 35271311]
12. Fzr1 (Fizzy-related protein homolog) activates Anapc4 [CancerCellMap, HINT, NetPath, Wang; PMID 10500174, 12956947, 26083744, 33961781, 35271311]
13. Mad2l1 (Mitotic spindle assembly checkpoint protein MAD2A) inhibits Anapc4 [HINT, Wang; PMID 23288039, 25383541, 32152539, 33961781, 35271311]
14. Plk1 (Serine/threonine-protein kinase PLK1) activates Anapc4 [ACSN, HPRD, PhosphoNetworks, PhosphoSite, Wang, iPTMnet, phosphoELM; PMID 18931676, 19270156, 19622404, 19686080, 14657031]
15. Anapc7 (Anaphase-promoting complex subunit 7) activates Anapc4 [HINT, NetPath, Wang; PMID 23288039, 26083744, 35271311, 10500174]
16. Cdc23 activates Anapc4 [CancerCellMap, HINT, NetPath, Wang; PMID 10500174, 26083744, 26496610, 35271311]
17. Anapc10 (Anaphase-promoting complex subunit 10) activates Anapc4 [CancerCellMap, HINT, NetPath, Wang; PMID 10500174, 26083744, 35271311]
18. Anapc13 (Anaphase-promoting complex subunit 13) activates Anapc4 [HINT, Wang; PMID 26083744, 33961781, 35271311]
19. Cdc26 (Anaphase-promoting complex subunit CDC26) activates Anapc4 [HINT, Wang; PMID 26083744, 33961781, 35271311]
20. Bub3 (Mitotic checkpoint protein BUB3) inhibits Anapc4 [HINT, Wang; PMID 23288039, 35271311]
21. Ccnb1 (G2/mitotic-specific cyclin-B1) activates Anapc4 [HINT, Wang; PMID 20080579, 22193957]
22. Signalling regulators without a cited paper, each activates Anapc4: Adrm1, Adrm1b, Cdc14b, Chp1, Chp2, Ide, Pomp, Ppp3ca, Ppp3cb, Ppp3cc, Ppp3r1, Ppp3r2, Psma1, Psma2, Psma3, Psma4, Psma5, Psma7, Psma8, Psmb1, Psmb10, Psmb11, Psmb2, Psmb3, Psmb4, Psmb5, Psmb6, Psmb7, Psmb8, Psmb9, Psmc1, Psmc2, Psmc3, Psmc4, Psmc5, Psmc6, Psmd1, Psmd10, Psmd11, Psmd12, Psmd13, Psmd14, Psmd2, Psmd3, Psmd4, Psmd5, Psmd6, Psmd7, Psmd8, Psmd9, Psme1, Psme2, Psme3, Psme4, Psmf1, Rad23b, Sem1, Slc10a2, Ube3a, Ube3c, Ubqln1, Ubr1, Ubxn1, Uchl5 [Wang]
23. Signalling regulators without a cited paper, each inhibits Anapc4: Ccne1, Ccne2, Cdk2, Mad2l2 [Wang]
24. Ar (Androgen receptor) regulates transcription of Anapc4 [HTRIdb; PMID 20610535]
25. Ybx1 (Y-box-binding protein 1) represses transcription of Anapc4 [TRRUST, DoRothEA confidence D; PMID 20596676]
26. Phosphorylation at Ser779 by Cdk1 [HPRD, KEA, PhosphoSite, phosphoELM; PMID 14657031]; Plk1 [HPRD, KEA, PhosphoSite, phosphoELM; PMID 14657031]
27. Binding partners, no direction known: Anapc4 [CancerCellMap, NetPath; PMID 10500174]; Kif18a [HINT, IntAct; PMID 23288039, 35271311]; Nek2 [HINT, IntAct; PMID 23288039, 32307883, 35271311]; Ube2s [HINT, Wang; PMID 25306923, 37735619]; Ube2s [HINT, Wang; PMID 25306923, 37735619]